# DNA damage response

Organism: Carica papaya
Source: MapMan bin assignment (PLAZA 5.0)

DNA damage response > DNA damage sensing and signalling (9):
- Cpa.g.sc16.12
- Cpa.g.sc20.125
- Cpa.g.sc48.91
- Cpa.g.sc53.116
- Cpa.g.sc6.285
- Cpa.g.sc64.150
- Cpa.g.sc67.28
- Cpa.g.sc76.54
- Cpa.g.sc87.105

DNA damage response > DNA-protein crosslink (DPC) repair (2):
- Cpa.g.sc12.172
- Cpa.g.sc198.9

DNA damage response > DNA repair polymerase activities (8):
- Cpa.g.sc106.106
- Cpa.g.sc106.47
- Cpa.g.sc30.112
- Cpa.g.sc48.68
- Cpa.g.sc5.344
- Cpa.g.sc5.345
- Cpa.g.sc5.348
- Cpa.g.sc67.70

DNA damage response > homologous recombination repair (HR) (26):
- Cpa.g.sc103.64
- Cpa.g.sc108.22
- Cpa.g.sc12.44
- Cpa.g.sc121.6
- Cpa.g.sc125.40
- Cpa.g.sc139.41
- Cpa.g.sc157.48
- Cpa.g.sc165.43
- Cpa.g.sc17.163
- Cpa.g.sc183.31
- Cpa.g.sc1936.1
- Cpa.g.sc234.10
- Cpa.g.sc252.16
- Cpa.g.sc26.51
- Cpa.g.sc3.434
- Cpa.g.sc336.8
- Cpa.g.sc344.4
- Cpa.g.sc36.141
- Cpa.g.sc5.230
- Cpa.g.sc63.24
- Cpa.g.sc7.194
- Cpa.g.sc7.33
- Cpa.g.sc80.2
- Cpa.g.sc80.3
- Cpa.g.sc85.74
- Cpa.g.sc9.158

DNA damage response > nonhomologous end-joining (NHEJ) repair (7):
Cpa.g.sc157.49, Cpa.g.sc170.9, Cpa.g.sc18.115, Cpa.g.sc32.96, Cpa.g.sc58.53, Cpa.g.sc77.50, Cpa.g.sc95.10

DNA damage response > base excision repair (BER) (10):
Cpa.g.sc0.166, Cpa.g.sc10.164, Cpa.g.sc120.9, Cpa.g.sc128.52, Cpa.g.sc167.9, Cpa.g.sc48.229, Cpa.g.sc6.256, Cpa.g.sc64.123, Cpa.g.sc77.9, Cpa.g.sc85.61

DNA damage response > nucleotide excision repair (NER) (24):
- Cpa.g.c42471
- Cpa.g.sc103.36
- Cpa.g.sc112.28
- Cpa.g.sc116.55
- Cpa.g.sc1183.2
- Cpa.g.sc139.77
- Cpa.g.sc142.25
- Cpa.g.sc1493.1
- Cpa.g.sc165.16
- Cpa.g.sc17.69
- Cpa.g.sc170.18
- Cpa.g.sc180.13
- Cpa.g.sc181.12
- Cpa.g.sc199.22
- Cpa.g.sc27.58
- Cpa.g.sc28.137
- Cpa.g.sc29.74
- Cpa.g.sc3.443
- Cpa.g.sc36.54
- Cpa.g.sc52.27
- Cpa.g.sc55.154
- Cpa.g.sc85.1
- Cpa.g.sc96.25
- Cpa.g.sc98.72

DNA damage response > mismatch repair (MMR) (7):
Cpa.g.sc23.115, Cpa.g.c35114, Cpa.g.sc50.54, Cpa.g.sc9.220, Cpa.g.sc50.56, Cpa.g.sc107.43, Cpa.g.sc50.141

DNA damage response > interstrand crosslink (ICL) repair (2):
- Cpa.g.sc26.168
- Cpa.g.sc70.40

DNA damage response > photoreactivation (2):
Cpa.g.sc10.218, Cpa.g.sc29.82

Identifier: 14
Child terms with annotated genes: DNA damage response > DNA damage sensing and signalling (9); DNA damage response > DNA-protein crosslink (DPC) repair (2); DNA damage response > DNA repair polymerase activities (8); DNA damage response > homologous recombination repair (HR) (26); DNA damage response > nonhomologous end-joining (NHEJ) repair (7); DNA damage response > base excision repair (BER) (10); DNA damage response > nucleotide excision repair (NER) (24); DNA damage response > mismatch repair (MMR) (7); DNA damage response > interstrand crosslink (ICL) repair (2); DNA damage response > photoreactivation (2)
